Protein biosynthesis > translation initiation > mRNA loading > eIF-iso4F unwinding complex
Brassica napus, MapMan bin assignment (PLAZA 5.0)

Identifier: 17.4.2.4
Parent bin: Protein biosynthesis > translation initiation > mRNA loading
Child terms with annotated genes: Protein biosynthesis > translation initiation > mRNA loading > eIF-iso4F unwinding complex > component eIF-iso4E (4); Protein biosynthesis > translation initiation > mRNA loading > eIF-iso4F unwinding complex > component eIF-iso4G (6)

Protein biosynthesis > translation initiation > mRNA loading > eIF-iso4F unwinding complex > component eIF-iso4E (4):
A08p09820, A05p16480, C06p17380, C04p43290

Protein biosynthesis > translation initiation > mRNA loading > eIF-iso4F unwinding complex > component eIF-iso4G (6):
- A01p07550
- A02p08140
- A03p60240
- C01p08180
- C02p13790
- C07p58150
